IMP biosynthesis via salvage pathway in Cohnella xylanilytica

Class: Purine metabolism. Proteins placed by automatic annotation (unreviewed entries).

Sub-pathway: IMP from hypoxanthine
Step 1 of 1: hypoxanthine phosphoribosyltransferase (EC 2.4.2.8). Genes: hpt (H7B90_30195, A0A841U7M7)
  GMP + diphosphate = guanine + 5-phospho-alpha-D-ribose 1-diphosphate [RHEA:25424]
  IMP + diphosphate = hypoxanthine + 5-phospho-alpha-D-ribose 1-diphosphate [RHEA:17973]
